Zpz_sc00036.1.g00250.1.am.mk targets (part 2 of 7)
Zoysia pacifica, PlantRegMap

Method: promoter motif matches that lie in conserved elements or pass the FunTFBS conservation filter

Targets with a functional binding site (FunTFBS), continued:
Zpz_sc03384.1.g00010.1.am.mk, Zpz_sc03407.1.g00060.1.sm.mk, Zpz_sc03412.1.g00010.1.am.mk, Zpz_sc03448.1.g00010.1.am.mk, Zpz_sc03448.1.g00020.1.sm.mkhc, Zpz_sc03459.1.g00020.1.sm.mkhc, Zpz_sc03463.1.g00060.1.am.mk, Zpz_sc03479.1.g00030.1.am.mk, Zpz_sc03500.1.g00030.1.sm.mkhc, Zpz_sc03509.1.g00040.1.am.mk, Zpz_sc03511.1.g00060.1.am.mk, Zpz_sc03555.1.g00080.1.sm.mk, Zpz_sc03576.1.g00020.1.sm.mkhc, Zpz_sc03576.1.g00030.1.sm.mkhc, Zpz_sc03590.1.g00060.1.sm.mkhc, Zpz_sc03607.1.g00030.1.am.mk, Zpz_sc03623.1.g00050.1.am.mk, Zpz_sc03623.1.g00060.1.sm.mk, Zpz_sc03625.1.g00040.1.am.mkhc, Zpz_sc03690.1.g00020.1.sm.mkhc, Zpz_sc03694.1.g00030.1.sm.mkhc, Zpz_sc03703.1.g00030.1.sm.mkhc, Zpz_sc03719.1.g00020.1.am.mk, Zpz_sc03722.1.g00030.1.am.mk, Zpz_sc03730.1.g00040.1.sm.mkhc,
Zpz_sc03758.1.g00070.1.sm.mk, Zpz_sc03783.1.g00010.1.sm.mk, Zpz_sc03783.1.g00060.1.sm.mk, Zpz_sc03783.1.g00070.1.sm.mk, Zpz_sc03796.1.g00010.1.sm.mkhc, Zpz_sc03867.1.g00040.1.sm.mkhc, Zpz_sc03867.1.g00070.1.sm.mkhc, Zpz_sc03872.1.g00020.1.am.mk, Zpz_sc03910.1.g00030.1.am.mkhc, Zpz_sc03930.1.g00030.1.am.mk, Zpz_sc03941.1.g00020.1.sm.mk, Zpz_sc03942.1.g00030.1.am.mkhc, Zpz_sc03944.1.g00070.1.sm.mkhc, Zpz_sc03950.1.g00010.1.sm.mk, Zpz_sc03950.1.g00020.1.sm.mkhc, Zpz_sc03955.1.g00010.1.am.mk, Zpz_sc03961.1.g00040.1.am.mk, Zpz_sc03988.1.g00050.1.sm.mk, Zpz_sc04026.1.g00010.1.am.mk, Zpz_sc04052.1.g00010.1.am.mk, Zpz_sc04062.1.g00010.1.sm.mkhc, Zpz_sc04074.1.g00060.1.am.mk, Zpz_sc04074.1.g00070.1.am.mk, Zpz_sc04111.1.g00010.1.am.mkhc, Zpz_sc04119.1.g00010.1.sm.mkhc,
Zpz_sc04141.1.g00030.1.sm.mk, Zpz_sc04200.1.g00020.1.am.mk, Zpz_sc04200.1.g00030.1.sm.mkhc, Zpz_sc04209.1.g00030.1.sm.mkhc, Zpz_sc04209.1.g00040.1.am.mk, Zpz_sc04248.1.g00030.1.sm.mk, Zpz_sc04315.1.g00010.1.sm.mkhc, Zpz_sc04359.1.g00030.1.am.mk, Zpz_sc04370.1.g00010.1.sm.mk, Zpz_sc04370.1.g00020.1.sm.mk, Zpz_sc04378.1.g00030.1.sm.mkhc, Zpz_sc04388.1.g00010.1.sm.mkhc, Zpz_sc04412.1.g00040.1.sm.mk, Zpz_sc04481.1.g00040.1.sm.mkhc, Zpz_sc04484.1.g00010.1.sm.mkhc, Zpz_sc04492.1.g00020.1.am.mk, Zpz_sc04505.1.g00010.1.am.mk, Zpz_sc04511.1.g00040.1.sm.mkhc, Zpz_sc04530.1.g00020.1.sm.mkhc, Zpz_sc04589.1.g00020.1.am.mk, Zpz_sc04589.1.g00030.1.am.mk, Zpz_sc04604.1.g00020.1.am.mk, Zpz_sc04606.1.g00030.1.am.mk, Zpz_sc04650.1.g00020.1.am.mk, Zpz_sc04650.1.g00030.1.am.mk,
Zpz_sc04670.1.g00030.1.sm.mk, Zpz_sc04703.1.g00020.1.am.mkhc, Zpz_sc04820.1.g00030.1.sm.mk, Zpz_sc04909.1.g00020.1.sm.mk, Zpz_sc05055.1.g00020.1.sm.mkhc, Zpz_sc05083.1.g00020.1.am.mk, Zpz_sc05103.1.g00010.1.am.mk, Zpz_sc05169.1.g00030.1.sm.mkhc, Zpz_sc05176.1.g00010.1.am.mk, Zpz_sc05322.1.g00030.1.am.mk

Targets with a motif in a conserved element (5075):
Zpz_sc00001.1.g00040.1.am.mk, Zpz_sc00001.1.g00070.1.sm.mk, Zpz_sc00001.1.g00080.1.am.mk, Zpz_sc00001.1.g00100.1.am.mkhc, Zpz_sc00001.1.g00210.1.sm.mkhc, Zpz_sc00001.1.g00220.1.sm.mk, Zpz_sc00001.1.g00240.1.am.mkhc, Zpz_sc00001.1.g00410.1.am.mkhc, Zpz_sc00001.1.g00480.1.sm.mk, Zpz_sc00001.1.g00520.1.sm.mk, Zpz_sc00001.1.g00530.1.sm.mkhc, Zpz_sc00001.1.g00630.1.am.mk, Zpz_sc00001.1.g00650.1.sm.mkhc, Zpz_sc00001.1.g00760.1.sm.mkhc, Zpz_sc00001.1.g00770.1.sm.mk, Zpz_sc00001.1.g00780.1.sm.mk, Zpz_sc00001.1.g00840.1.am.mk, Zpz_sc00001.1.g01030.1.sm.mk, Zpz_sc00001.1.g01040.1.am.mkhc, Zpz_sc00001.1.g01160.1.sm.mkhc, Zpz_sc00001.1.g01340.1.am.mk, Zpz_sc00001.1.g01380.1.sm.mk, Zpz_sc00001.1.g01400.1.am.mk, Zpz_sc00001.1.g01410.1.am.mkhc, Zpz_sc00001.1.g01510.1.sm.mkhc,
Zpz_sc00001.1.g01800.1.am.mk, Zpz_sc00001.1.g01810.1.sm.mk, Zpz_sc00001.1.g02250.1.sm.mk, Zpz_sc00001.1.g02560.1.am.mkhc, Zpz_sc00001.1.g02900.1.sm.mkhc, Zpz_sc00001.1.g02970.1.sm.mkhc, Zpz_sc00001.1.g03270.1.sm.mkhc, Zpz_sc00002.1.g00140.1.sm.mk, Zpz_sc00002.1.g00150.1.am.mk, Zpz_sc00002.1.g00220.1.sm.mk, Zpz_sc00002.1.g00230.1.sm.mkhc, Zpz_sc00002.1.g00420.1.am.mk, Zpz_sc00002.1.g00550.1.am.mk, Zpz_sc00002.1.g00600.1.sm.mk, Zpz_sc00002.1.g00730.1.am.mk, Zpz_sc00002.1.g00740.1.am.mk, Zpz_sc00002.1.g00780.1.sm.mkhc, Zpz_sc00002.1.g00830.1.sm.mkhc, Zpz_sc00002.1.g01110.1.am.mk, Zpz_sc00002.1.g01160.1.sm.mk, Zpz_sc00002.1.g01170.1.am.mk, Zpz_sc00002.1.g01540.1.am.mk, Zpz_sc00002.1.g01550.1.am.mkhc, Zpz_sc00002.1.g01590.1.sm.mkhc, Zpz_sc00002.1.g01780.1.sm.mk,
Zpz_sc00002.1.g01790.1.am.mk, Zpz_sc00003.1.g00070.1.am.mk, Zpz_sc00003.1.g00210.1.sm.mkhc, Zpz_sc00003.1.g00310.1.am.mk, Zpz_sc00003.1.g00330.1.sm.mk, Zpz_sc00003.1.g00530.1.am.mk, Zpz_sc00003.1.g00590.1.sm.mk, Zpz_sc00003.1.g00770.1.am.mk, Zpz_sc00003.1.g01110.1.am.mkhc, Zpz_sc00003.1.g01120.1.sm.mkhc, Zpz_sc00003.1.g01180.1.am.mk, Zpz_sc00003.1.g01190.1.am.mk, Zpz_sc00003.1.g01200.1.sm.mkhc, Zpz_sc00003.1.g01300.1.sm.mkhc, Zpz_sc00003.1.g01360.1.sm.mkhc, Zpz_sc00003.1.g01510.1.sm.mkhc, Zpz_sc00003.1.g01680.1.sm.mkhc, Zpz_sc00003.1.g01840.1.sm.mkhc, Zpz_sc00003.1.g01890.1.sm.mk, Zpz_sc00003.1.g01900.1.am.mk, Zpz_sc00003.1.g02120.1.am.mk, Zpz_sc00003.1.g02170.1.am.mk, Zpz_sc00003.1.g02180.1.am.mk, Zpz_sc00004.1.g00020.1.am.mk, Zpz_sc00004.1.g00030.1.am.mk,
Zpz_sc00004.1.g00330.1.sm.mkhc, Zpz_sc00004.1.g00350.1.sm.mk, Zpz_sc00004.1.g00360.1.sm.mkhc, Zpz_sc00004.1.g00400.1.sm.mkhc, Zpz_sc00004.1.g00680.1.sm.mkhc, Zpz_sc00004.1.g00690.1.sm.mk, Zpz_sc00004.1.g00910.1.sm.mk, Zpz_sc00004.1.g00970.1.sm.mk, Zpz_sc00004.1.g01130.1.sm.mkhc, Zpz_sc00004.1.g01140.1.sm.mk, Zpz_sc00004.1.g01150.1.am.mk, Zpz_sc00004.1.g01350.1.am.mk, Zpz_sc00004.1.g01600.1.sm.mk, Zpz_sc00004.1.g01610.1.sm.mkhc, Zpz_sc00004.1.g01710.1.am.mk, Zpz_sc00005.1.g00060.1.am.mk, Zpz_sc00006.1.g00370.1.sm.mk, Zpz_sc00007.1.g00020.1.am.mk, Zpz_sc00007.1.g00170.1.sm.mkhc, Zpz_sc00007.1.g00340.1.sm.mkhc, Zpz_sc00007.1.g00430.1.am.mkhc, Zpz_sc00007.1.g00450.1.sm.mkhc, Zpz_sc00007.1.g00500.1.am.mk, Zpz_sc00007.1.g00650.1.am.mk, Zpz_sc00007.1.g01450.1.sm.mkhc,
Zpz_sc00007.1.g01500.1.sm.mkhc, Zpz_sc00007.1.g01510.1.sm.mkhc, Zpz_sc00007.1.g01640.1.sm.mkhc, Zpz_sc00007.1.g01810.1.am.mk, Zpz_sc00007.1.g01820.1.am.mk, Zpz_sc00007.1.g01830.1.am.mk, Zpz_sc00008.1.g00080.1.am.mkhc, Zpz_sc00008.1.g01030.1.sm.mkhc, Zpz_sc00008.1.g01430.1.sm.mkhc, Zpz_sc00009.1.g00040.1.am.mk, Zpz_sc00011.1.g00120.1.am.mk, Zpz_sc00011.1.g00280.1.am.mk, Zpz_sc00011.1.g00360.1.am.mk, Zpz_sc00011.1.g00540.1.am.mk, Zpz_sc00011.1.g00600.1.am.mk, Zpz_sc00011.1.g00640.1.sm.mk, Zpz_sc00011.1.g00700.1.am.mk, Zpz_sc00011.1.g00760.1.sm.mk, Zpz_sc00011.1.g00840.1.es.mkhc, Zpz_sc00012.1.g00580.1.sm.mk, Zpz_sc00012.1.g00750.1.am.mk, Zpz_sc00012.1.g00760.1.am.mk, Zpz_sc00012.1.g00770.1.sm.mkhc, Zpz_sc00012.1.g00800.1.am.mk, Zpz_sc00013.1.g00020.1.sm.mkhc,
Zpz_sc00013.1.g00050.1.sm.mkhc, Zpz_sc00013.1.g00100.1.sm.mkhc, Zpz_sc00013.1.g00110.1.sm.mkhc, Zpz_sc00013.1.g00280.1.sm.mkhc, Zpz_sc00013.1.g00390.1.sm.mkhc, Zpz_sc00013.1.g00500.1.am.mk, Zpz_sc00013.1.g00510.1.sm.mk, Zpz_sc00013.1.g00520.1.am.mk, Zpz_sc00013.1.g00540.1.sm.mkhc, Zpz_sc00013.1.g00570.1.am.mk, Zpz_sc00013.1.g00590.1.sm.mkhc, Zpz_sc00013.1.g00610.1.sm.mk, Zpz_sc00013.1.g00620.1.am.mk, Zpz_sc00013.1.g00630.1.am.mk, Zpz_sc00013.1.g00710.1.sm.mkhc, Zpz_sc00013.1.g00730.1.am.mkhc, Zpz_sc00013.1.g01090.1.sm.mk, Zpz_sc00013.1.g01120.1.sm.mk, Zpz_sc00013.1.g01230.1.sm.mk, Zpz_sc00013.1.g01280.1.sm.mk, Zpz_sc00013.1.g01420.1.sm.mk, Zpz_sc00014.1.g00170.1.sm.mk, Zpz_sc00014.1.g00180.1.sm.mk, Zpz_sc00014.1.g00220.1.am.mk, Zpz_sc00014.1.g00450.1.am.mk,
Zpz_sc00014.1.g00460.1.am.mkhc, Zpz_sc00014.1.g00680.1.am.mk, Zpz_sc00014.1.g00700.1.sm.mkhc, Zpz_sc00015.1.g00210.1.sm.mkhc, Zpz_sc00015.1.g00280.1.am.mkhc, Zpz_sc00015.1.g00340.1.sm.mkhc, Zpz_sc00015.1.g00390.1.sm.mk, Zpz_sc00015.1.g00400.1.am.mk, Zpz_sc00015.1.g00480.1.sm.mk, Zpz_sc00015.1.g00550.1.am.mk, Zpz_sc00015.1.g00720.1.sm.mkhc, Zpz_sc00015.1.g00810.1.am.mk, Zpz_sc00015.1.g00990.1.sm.mk, Zpz_sc00015.1.g01020.1.sm.mkhc, Zpz_sc00016.1.g00030.1.sm.mkhc, Zpz_sc00016.1.g00150.1.sm.mk, Zpz_sc00016.1.g00270.1.sm.mk, Zpz_sc00016.1.g00350.1.sm.mk, Zpz_sc00016.1.g00440.1.sm.mkhc, Zpz_sc00016.1.g00520.1.sm.mkhc, Zpz_sc00016.1.g00870.1.sm.mkhc, Zpz_sc00016.1.g00940.1.sm.mkhc, Zpz_sc00016.1.g00950.1.sm.mkhc, Zpz_sc00016.1.g01280.1.am.mkhc, Zpz_sc00017.1.g00080.1.am.mk,
Zpz_sc00017.1.g00090.1.am.mk, Zpz_sc00017.1.g00250.1.sm.mkhc, Zpz_sc00017.1.g00360.1.sm.mkhc, Zpz_sc00017.1.g00440.1.am.mkhc, Zpz_sc00017.1.g00450.1.sm.mk, Zpz_sc00017.1.g00460.1.sm.mk, Zpz_sc00017.1.g00630.1.am.mkhc, Zpz_sc00017.1.g00720.1.am.mk, Zpz_sc00017.1.g00730.1.sm.mk, Zpz_sc00017.1.g00750.1.sm.mkhc, Zpz_sc00017.1.g00800.1.sm.mkhc, Zpz_sc00017.1.g01120.1.am.mkhc, Zpz_sc00017.1.g01150.1.am.mk, Zpz_sc00017.1.g01430.1.sm.mkhc, Zpz_sc00017.1.g01460.1.am.mk, Zpz_sc00017.1.g01530.1.sm.mkhc, Zpz_sc00018.1.g00200.1.sm.mk, Zpz_sc00018.1.g00230.1.am.mk, Zpz_sc00018.1.g00240.1.am.mk, Zpz_sc00019.1.g00220.1.am.mkhc, Zpz_sc00020.1.g00070.1.am.mk, Zpz_sc00020.1.g00140.1.sm.mkhc, Zpz_sc00020.1.g00170.1.am.mk, Zpz_sc00020.1.g00280.1.sm.mkhc, Zpz_sc00020.1.g00290.1.am.mk,
Zpz_sc00020.1.g00550.1.sm.mkhc, Zpz_sc00020.1.g00600.1.sm.mk, Zpz_sc00020.1.g00630.1.am.mk, Zpz_sc00020.1.g00640.1.sm.mkhc, Zpz_sc00020.1.g01020.1.sm.mkhc, Zpz_sc00020.1.g01030.1.am.mk, Zpz_sc00020.1.g01080.1.sm.mkhc, Zpz_sc00020.1.g01090.1.sm.mk, Zpz_sc00020.1.g01140.1.am.mk, Zpz_sc00021.1.g00310.1.sm.mkhc, Zpz_sc00022.1.g00170.1.am.mk, Zpz_sc00022.1.g00180.1.es.mkhc, Zpz_sc00022.1.g00310.1.sm.mkhc, Zpz_sc00022.1.g00410.1.am.mk, Zpz_sc00022.1.g00530.1.am.mk, Zpz_sc00022.1.g00590.1.sm.mkhc, Zpz_sc00022.1.g00640.1.sm.mk, Zpz_sc00022.1.g00740.1.sm.mkhc, Zpz_sc00022.1.g00920.1.sm.mk, Zpz_sc00023.1.g00270.1.am.mk, Zpz_sc00024.1.g00020.1.am.mk, Zpz_sc00024.1.g00240.1.sm.mk, Zpz_sc00024.1.g00430.1.sm.mk, Zpz_sc00024.1.g00440.1.sm.mkhc, Zpz_sc00024.1.g00680.1.sm.mk,
Zpz_sc00025.1.g00190.1.sm.mkhc, Zpz_sc00025.1.g00490.1.sm.mkhc, Zpz_sc00026.1.g00060.1.sm.mkhc, Zpz_sc00026.1.g00440.1.es.mkhc, Zpz_sc00026.1.g00460.1.sm.mkhc, Zpz_sc00026.1.g00540.1.am.mk, Zpz_sc00026.1.g00700.1.am.mkhc, Zpz_sc00026.1.g00720.1.am.mk, Zpz_sc00026.1.g00740.1.am.mk, Zpz_sc00026.1.g01160.1.sm.mkhc, Zpz_sc00026.1.g01170.1.sm.mkhc, Zpz_sc00027.1.g00160.1.sm.mkhc, Zpz_sc00027.1.g00180.1.sm.mkhc, Zpz_sc00027.1.g00420.1.am.mk, Zpz_sc00027.1.g00450.1.sm.mkhc, Zpz_sc00027.1.g00530.1.sm.mkhc, Zpz_sc00027.1.g00700.1.sm.mk, Zpz_sc00027.1.g00730.1.sm.mkhc, Zpz_sc00027.1.g00860.1.am.mk, Zpz_sc00028.1.g00340.1.sm.mk, Zpz_sc00028.1.g00350.1.am.mk, Zpz_sc00029.1.g00010.1.sm.mk, Zpz_sc00029.1.g00130.1.am.mk, Zpz_sc00029.1.g00150.1.es.mkhc, Zpz_sc00029.1.g00170.1.am.mkhc,
Zpz_sc00029.1.g00340.1.am.mk, Zpz_sc00029.1.g00380.1.am.mkhc, Zpz_sc00029.1.g00400.1.sm.mkhc, Zpz_sc00029.1.g00600.1.sm.mkhc, Zpz_sc00029.1.g00620.1.sm.mkhc, Zpz_sc00029.1.g00810.1.sm.mkhc, Zpz_sc00029.1.g00820.1.sm.mk, Zpz_sc00029.1.g00860.1.sm.mkhc, Zpz_sc00029.1.g00930.1.am.mk, Zpz_sc00029.1.g00950.1.sm.mkhc, Zpz_sc00029.1.g00980.1.sm.mkhc, Zpz_sc00030.1.g00250.1.sm.mkhc, Zpz_sc00030.1.g00430.1.am.mk, Zpz_sc00030.1.g00590.1.am.mk, Zpz_sc00030.1.g00660.1.sm.mk, Zpz_sc00030.1.g00730.1.am.mk, Zpz_sc00031.1.g00360.1.sm.mk, Zpz_sc00031.1.g00630.1.sm.mk, Zpz_sc00031.1.g00710.1.am.mk, Zpz_sc00031.1.g00750.1.sm.mk, Zpz_sc00031.1.g00770.1.sm.mk, Zpz_sc00032.1.g00090.1.sm.mk, Zpz_sc00032.1.g00240.1.am.mk, Zpz_sc00032.1.g00330.1.am.mk, Zpz_sc00032.1.g00340.1.am.mk,
Zpz_sc00032.1.g00440.1.sm.mk, Zpz_sc00032.1.g00470.1.am.mk, Zpz_sc00032.1.g00480.1.sm.mkhc, Zpz_sc00032.1.g00560.1.sm.mkhc, Zpz_sc00032.1.g00690.1.am.mk, Zpz_sc00032.1.g00700.1.am.mkhc, Zpz_sc00032.1.g00830.1.am.mk, Zpz_sc00033.1.g00020.1.sm.mkhc, Zpz_sc00033.1.g00040.1.am.mk, Zpz_sc00033.1.g00060.1.am.mk, Zpz_sc00033.1.g00120.1.am.mk, Zpz_sc00033.1.g00240.1.sm.mk, Zpz_sc00033.1.g00290.1.am.mk, Zpz_sc00033.1.g00520.1.sm.mkhc, Zpz_sc00033.1.g00530.1.sm.mkhc, Zpz_sc00033.1.g00570.1.sm.mk, Zpz_sc00033.1.g00610.1.sm.mk, Zpz_sc00033.1.g00630.1.sm.mkhc, Zpz_sc00033.1.g00640.1.am.mk, Zpz_sc00033.1.g00650.1.sm.mkhc, Zpz_sc00033.1.g00740.1.am.mk, Zpz_sc00033.1.g00770.1.sm.mkhc, Zpz_sc00034.1.g00280.1.sm.mkhc, Zpz_sc00034.1.g00410.1.am.mk, Zpz_sc00034.1.g00450.1.am.mkhc,
Zpz_sc00034.1.g00660.1.am.mk, Zpz_sc00034.1.g00840.1.es.mkhc, Zpz_sc00034.1.g00860.1.sm.mk, Zpz_sc00035.1.g00030.1.am.mk, Zpz_sc00035.1.g00430.1.sm.mkhc, Zpz_sc00035.1.g00450.1.sm.mk, Zpz_sc00035.1.g00460.1.am.mkhc, Zpz_sc00035.1.g00470.1.am.mk, Zpz_sc00035.1.g00510.1.am.mk, Zpz_sc00035.1.g00690.1.am.mk, Zpz_sc00035.1.g00700.1.am.mk, Zpz_sc00035.1.g00710.1.sm.mk, Zpz_sc00036.1.g00030.1.sm.mkhc, Zpz_sc00036.1.g00080.1.am.mk, Zpz_sc00036.1.g00100.1.sm.mkhc, Zpz_sc00036.1.g00110.1.am.mk, Zpz_sc00036.1.g00120.1.sm.mkhc, Zpz_sc00036.1.g00290.1.sm.mkhc, Zpz_sc00036.1.g00410.1.sm.mkhc, Zpz_sc00036.1.g00440.1.sm.mk, Zpz_sc00036.1.g00660.1.sm.mk, Zpz_sc00036.1.g00750.1.sm.mkhc, Zpz_sc00036.1.g00820.1.sm.mk, Zpz_sc00036.1.g00930.1.sm.mk, Zpz_sc00036.1.g00980.1.sm.mk,
Zpz_sc00036.1.g00990.1.sm.mkhc, Zpz_sc00036.1.g01020.1.sm.mkhc, Zpz_sc00036.1.g01080.1.am.mkhc, Zpz_sc00036.1.g01160.1.am.mk, Zpz_sc00037.1.g00100.1.am.mk, Zpz_sc00037.1.g00190.1.sm.mkhc, Zpz_sc00037.1.g00200.1.am.mk, Zpz_sc00037.1.g00230.1.sm.mkhc, Zpz_sc00037.1.g00270.1.sm.mk, Zpz_sc00039.1.g00080.1.am.mk, Zpz_sc00039.1.g00180.1.am.mkhc, Zpz_sc00039.1.g00250.1.am.mk, Zpz_sc00039.1.g00320.1.am.mk, Zpz_sc00039.1.g00420.1.sm.mkhc, Zpz_sc00039.1.g00620.1.sm.mkhc, Zpz_sc00039.1.g00700.1.sm.mkhc, Zpz_sc00039.1.g00780.1.sm.mkhc, Zpz_sc00040.1.g00130.1.sm.mkhc, Zpz_sc00040.1.g00400.1.am.mk, Zpz_sc00040.1.g00500.1.sm.mkhc, Zpz_sc00040.1.g00540.1.sm.mk, Zpz_sc00040.1.g00640.1.sm.mkhc, Zpz_sc00041.1.g00250.1.sm.mk, Zpz_sc00042.1.g00100.1.am.mk, Zpz_sc00042.1.g00300.1.sm.mkhc,
Zpz_sc00042.1.g00340.1.sm.mkhc, Zpz_sc00042.1.g00410.1.sm.mkhc, Zpz_sc00043.1.g00300.1.am.mk, Zpz_sc00043.1.g00480.1.sm.mk, Zpz_sc00044.1.g00010.1.sm.mkhc, Zpz_sc00045.1.g00040.1.sm.mkhc, Zpz_sc00045.1.g00110.1.sm.mk, Zpz_sc00045.1.g00200.1.sm.mkhc, Zpz_sc00045.1.g00210.1.sm.mk, Zpz_sc00045.1.g00350.1.sm.mkhc, Zpz_sc00045.1.g00410.1.sm.mk, Zpz_sc00045.1.g00430.1.sm.mkhc, Zpz_sc00045.1.g00550.1.am.mk, Zpz_sc00045.1.g00560.1.am.mk, Zpz_sc00045.1.g00690.1.am.mk, Zpz_sc00046.1.g00240.1.am.mk, Zpz_sc00046.1.g00270.1.sm.mkhc, Zpz_sc00046.1.g00310.1.am.mk, Zpz_sc00046.1.g00360.1.sm.mkhc, Zpz_sc00046.1.g00370.1.am.mkhc, Zpz_sc00046.1.g00540.1.am.mk, Zpz_sc00046.1.g00560.1.am.mkhc, Zpz_sc00046.1.g00720.1.sm.mkhc, Zpz_sc00046.1.g00740.1.sm.mk, Zpz_sc00046.1.g00770.1.sm.mkhc,
Zpz_sc00046.1.g00990.1.sm.mk, Zpz_sc00046.1.g01010.1.sm.mkhc, Zpz_sc00046.1.g01020.1.sm.mk, Zpz_sc00046.1.g01030.1.sm.mkhc, Zpz_sc00046.1.g01040.1.sm.mkhc, Zpz_sc00047.1.g00180.1.am.mkhc, Zpz_sc00047.1.g00260.1.sm.mk, Zpz_sc00047.1.g00310.1.sm.mkhc, Zpz_sc00047.1.g00350.1.sm.mkhc, Zpz_sc00048.1.g00170.1.sm.mk, Zpz_sc00048.1.g00350.1.sm.mk, Zpz_sc00048.1.g00420.1.sm.mk, Zpz_sc00048.1.g00430.1.sm.mkhc, Zpz_sc00048.1.g00720.1.am.mk, Zpz_sc00049.1.g00040.1.sm.mkhc, Zpz_sc00050.1.g00030.1.sm.mkhc, Zpz_sc00050.1.g00230.1.sm.mkhc, Zpz_sc00050.1.g00340.1.am.mk, Zpz_sc00050.1.g00370.1.sm.mkhc, Zpz_sc00050.1.g00420.1.sm.mkhc, Zpz_sc00050.1.g00430.1.sm.mk, Zpz_sc00050.1.g00510.1.am.mk, Zpz_sc00050.1.g00610.1.am.mk, Zpz_sc00050.1.g00640.1.am.mk, Zpz_sc00050.1.g00650.1.sm.mk,
Zpz_sc00050.1.g00760.1.am.mk, Zpz_sc00050.1.g01000.1.sm.mk, Zpz_sc00050.1.g01010.1.am.mk, Zpz_sc00051.1.g00180.1.sm.mk, Zpz_sc00051.1.g00190.1.sm.mkhc, Zpz_sc00052.1.g00130.1.sm.mk, Zpz_sc00052.1.g00290.1.am.mk, Zpz_sc00052.1.g00300.1.am.mkhc, Zpz_sc00053.1.g00140.1.am.mk, Zpz_sc00053.1.g00150.1.sm.mkhc, Zpz_sc00053.1.g00250.1.am.mkhc, Zpz_sc00053.1.g00310.1.sm.mkhc, Zpz_sc00053.1.g00560.1.sm.mkhc, Zpz_sc00053.1.g00620.1.am.mk, Zpz_sc00053.1.g00630.1.am.mk, Zpz_sc00054.1.g00060.1.sm.mkhc, Zpz_sc00055.1.g00090.1.am.mk, Zpz_sc00055.1.g00100.1.sm.mk, Zpz_sc00055.1.g00140.1.am.mk, Zpz_sc00055.1.g00250.1.am.mk, Zpz_sc00055.1.g00260.1.sm.mkhc, Zpz_sc00055.1.g00340.1.sm.mkhc, Zpz_sc00055.1.g00400.1.am.mk, Zpz_sc00055.1.g00410.1.sm.mk, Zpz_sc00055.1.g00440.1.sm.mkhc,
Zpz_sc00055.1.g00470.1.sm.mkhc, Zpz_sc00055.1.g00570.1.sm.mkhc, Zpz_sc00055.1.g00610.1.sm.mkhc, Zpz_sc00055.1.g00690.1.sm.mk, Zpz_sc00055.1.g00740.1.sm.mkhc, Zpz_sc00055.1.g00750.1.am.mk, Zpz_sc00055.1.g00770.1.am.mk, Zpz_sc00055.1.g00840.1.sm.mk, Zpz_sc00056.1.g00230.1.sm.mk, Zpz_sc00056.1.g00270.1.sm.mk, Zpz_sc00057.1.g00080.1.am.mk, Zpz_sc00057.1.g00090.1.am.mk, Zpz_sc00057.1.g00140.1.am.mk, Zpz_sc00057.1.g00200.1.am.mk, Zpz_sc00057.1.g00340.1.am.mkhc, Zpz_sc00057.1.g00370.1.sm.mkhc, Zpz_sc00057.1.g00430.1.sm.mk, Zpz_sc00058.1.g00080.1.sm.mkhc, Zpz_sc00058.1.g00110.1.sm.mkhc, Zpz_sc00058.1.g00150.1.am.mk, Zpz_sc00058.1.g00160.1.am.mk, Zpz_sc00058.1.g00200.1.sm.mk, Zpz_sc00058.1.g00300.1.sm.mk, Zpz_sc00058.1.g00450.1.sm.mk, Zpz_sc00058.1.g00470.1.am.mk,
Zpz_sc00058.1.g00520.1.am.mk, Zpz_sc00058.1.g00540.1.sm.mkhc, Zpz_sc00058.1.g00590.1.sm.mk, Zpz_sc00058.1.g00850.1.sm.mk, Zpz_sc00058.1.g00860.1.am.mk, Zpz_sc00059.1.g00040.1.sm.mk, Zpz_sc00060.1.g00020.1.sm.mkhc, Zpz_sc00060.1.g00040.1.sm.mkhc, Zpz_sc00060.1.g00430.1.am.mk, Zpz_sc00060.1.g00630.1.sm.mkhc, Zpz_sc00060.1.g00670.1.am.mk, Zpz_sc00060.1.g00930.1.am.mkhc, Zpz_sc00061.1.g00160.1.sm.mkhc, Zpz_sc00062.1.g00030.1.sm.mk, Zpz_sc00062.1.g00070.1.sm.mkhc, Zpz_sc00062.1.g00090.1.am.mk, Zpz_sc00062.1.g00680.1.sm.mkhc, Zpz_sc00062.1.g00690.1.am.mk, Zpz_sc00062.1.g00710.1.sm.mkhc, Zpz_sc00063.1.g00300.1.am.mk, Zpz_sc00063.1.g00310.1.am.mk, Zpz_sc00063.1.g00470.1.sm.mkhc, Zpz_sc00064.1.g00060.1.sm.mkhc, Zpz_sc00064.1.g00390.1.am.mkhc, Zpz_sc00064.1.g00410.1.sm.mkhc,
Zpz_sc00064.1.g00440.1.am.mkhc, Zpz_sc00065.1.g00060.1.sm.mk, Zpz_sc00066.1.g00010.1.sm.mk, Zpz_sc00068.1.g00030.1.sm.mkhc, Zpz_sc00068.1.g00310.1.am.mk, Zpz_sc00068.1.g00350.1.am.mkhc, Zpz_sc00068.1.g00390.1.sm.mk, Zpz_sc00068.1.g00510.1.am.mk, Zpz_sc00068.1.g00520.1.sm.mk, Zpz_sc00069.1.g00040.1.am.mkhc, Zpz_sc00069.1.g00080.1.es.mkhc, Zpz_sc00069.1.g00180.1.sm.mkhc, Zpz_sc00069.1.g00360.1.sm.mkhc, Zpz_sc00069.1.g00450.1.am.mk, Zpz_sc00069.1.g00580.1.sm.mk, Zpz_sc00069.1.g00640.1.sm.mk, Zpz_sc00069.1.g00670.1.am.mkhc, Zpz_sc00070.1.g00230.1.am.mkhc, Zpz_sc00070.1.g00240.1.sm.mk, Zpz_sc00072.1.g00420.1.sm.mk, Zpz_sc00072.1.g00470.1.sm.mk, Zpz_sc00072.1.g00520.1.sm.mk, Zpz_sc00072.1.g00530.1.sm.mkhc, Zpz_sc00073.1.g00010.1.am.mk, Zpz_sc00073.1.g00020.1.sm.mkhc,
Zpz_sc00073.1.g00030.1.am.mk, Zpz_sc00074.1.g00040.1.sm.mk, Zpz_sc00074.1.g00050.1.am.mkhc, Zpz_sc00074.1.g00060.1.sm.mk, Zpz_sc00074.1.g00200.1.am.mk, Zpz_sc00074.1.g00270.1.sm.mk, Zpz_sc00074.1.g00400.1.sm.mkhc, Zpz_sc00074.1.g00540.1.am.mkhc, Zpz_sc00074.1.g00630.1.sm.mkhc, Zpz_sc00074.1.g00690.1.sm.mk, Zpz_sc00074.1.g00700.1.am.mk, Zpz_sc00077.1.g00120.1.sm.mkhc, Zpz_sc00077.1.g00130.1.sm.mk, Zpz_sc00077.1.g00140.1.sm.mk, Zpz_sc00077.1.g00230.1.am.mk, Zpz_sc00077.1.g00270.1.sm.mkhc, Zpz_sc00077.1.g00390.1.am.mkhc, Zpz_sc00077.1.g00540.1.sm.mkhc, Zpz_sc00077.1.g00740.1.sm.mk, Zpz_sc00077.1.g00810.1.am.mk, Zpz_sc00077.1.g00850.1.sm.mkhc, Zpz_sc00077.1.g00860.1.am.mk, Zpz_sc00079.1.g00060.1.sm.mkhc, Zpz_sc00079.1.g00150.1.am.mk, Zpz_sc00079.1.g00160.1.sm.mkhc,
Zpz_sc00079.1.g00230.1.sm.mk, Zpz_sc00079.1.g00450.1.sm.mk, Zpz_sc00079.1.g00460.1.sm.mkhc, Zpz_sc00079.1.g00480.1.sm.mkhc, Zpz_sc00079.1.g00500.1.am.mk, Zpz_sc00080.1.g00190.1.sm.mk, Zpz_sc00080.1.g00220.1.am.mkhc, Zpz_sc00080.1.g00230.1.am.mk, Zpz_sc00081.1.g00020.1.sm.mkhc, Zpz_sc00083.1.g00040.1.sm.mk, Zpz_sc00083.1.g00050.1.sm.mkhc, Zpz_sc00083.1.g00100.1.am.mk, Zpz_sc00083.1.g00260.1.sm.mk, Zpz_sc00084.1.g00070.1.sm.mk, Zpz_sc00084.1.g00110.1.sm.mk, Zpz_sc00084.1.g00120.1.am.mk, Zpz_sc00084.1.g00180.1.am.mkhc, Zpz_sc00084.1.g00230.1.sm.mkhc, Zpz_sc00084.1.g00330.1.sm.mk, Zpz_sc00084.1.g00360.1.sm.mk, Zpz_sc00084.1.g00420.1.am.mk, Zpz_sc00084.1.g00440.1.am.mk, Zpz_sc00084.1.g00450.1.sm.mkhc, Zpz_sc00084.1.g00510.1.sm.mkhc, Zpz_sc00084.1.g00610.1.es.mkhc,
Zpz_sc00086.1.g00080.1.sm.mk, Zpz_sc00086.1.g00090.1.am.mk, Zpz_sc00086.1.g00490.1.sm.mkhc, Zpz_sc00086.1.g00700.1.sm.mkhc, Zpz_sc00086.1.g00710.1.am.mk, Zpz_sc00086.1.g00750.1.am.mk, Zpz_sc00087.1.g00090.1.sm.mk, Zpz_sc00087.1.g00230.1.sm.mk, Zpz_sc00088.1.g00230.1.sm.mkhc, Zpz_sc00088.1.g00340.1.sm.mkhc, Zpz_sc00088.1.g00350.1.am.mk, Zpz_sc00088.1.g00380.1.am.mk, Zpz_sc00088.1.g00390.1.am.mkhc, Zpz_sc00088.1.g00470.1.sm.mk, Zpz_sc00088.1.g00660.1.sm.mkhc, Zpz_sc00088.1.g00830.1.sm.mk, Zpz_sc00089.1.g00070.1.es.mkhc, Zpz_sc00089.1.g00080.1.sm.mkhc, Zpz_sc00090.1.g00120.1.sm.mkhc, Zpz_sc00090.1.g00190.1.am.mk, Zpz_sc00090.1.g00200.1.am.mk, Zpz_sc00090.1.g00380.1.sm.mkhc, Zpz_sc00090.1.g00410.1.am.mkhc, Zpz_sc00090.1.g00420.1.am.mk, Zpz_sc00090.1.g00450.1.sm.mk,
Zpz_sc00090.1.g00460.1.sm.mkhc, Zpz_sc00090.1.g00530.1.am.mk, Zpz_sc00090.1.g00580.1.am.mk, Zpz_sc00090.1.g00630.1.am.mk, Zpz_sc00091.1.g00100.1.am.mk, Zpz_sc00091.1.g00110.1.sm.mkhc, Zpz_sc00091.1.g00460.1.sm.mkhc, Zpz_sc00091.1.g00580.1.sm.mkhc, Zpz_sc00091.1.g00660.1.sm.mk, Zpz_sc00092.1.g00030.1.am.mk, Zpz_sc00092.1.g00050.1.sm.mk, Zpz_sc00092.1.g00250.1.sm.mk, Zpz_sc00092.1.g00440.1.am.mk, Zpz_sc00092.1.g00450.1.sm.mk, Zpz_sc00093.1.g00050.1.sm.mk, Zpz_sc00094.1.g00270.1.am.mk, Zpz_sc00095.1.g00130.1.sm.mkhc, Zpz_sc00095.1.g00140.1.am.mk, Zpz_sc00095.1.g00200.1.sm.mkhc, Zpz_sc00095.1.g00220.1.am.mk, Zpz_sc00095.1.g00270.1.am.mkhc, Zpz_sc00095.1.g00280.1.sm.mk, Zpz_sc00095.1.g00350.1.sm.mkhc, Zpz_sc00095.1.g00560.1.sm.mk, Zpz_sc00096.1.g00180.1.sm.mk,
Zpz_sc00096.1.g00190.1.sm.mk, Zpz_sc00096.1.g00200.1.sm.mkhc, Zpz_sc00096.1.g00220.1.sm.mkhc, Zpz_sc00096.1.g00250.1.sm.mkhc, Zpz_sc00096.1.g00590.1.am.mkhc, Zpz_sc00096.1.g00660.1.sm.mk, Zpz_sc00097.1.g00010.1.sm.mk, Zpz_sc00097.1.g00030.1.sm.mkhc, Zpz_sc00097.1.g00050.1.sm.mkhc, Zpz_sc00097.1.g00060.1.sm.mk, Zpz_sc00097.1.g00070.1.am.mk, Zpz_sc00097.1.g00120.1.sm.mkhc, Zpz_sc00097.1.g00160.1.sm.mkhc, Zpz_sc00097.1.g00270.1.sm.mkhc, Zpz_sc00097.1.g00280.1.sm.mk, Zpz_sc00097.1.g00370.1.sm.mk, Zpz_sc00097.1.g00400.1.sm.mkhc, Zpz_sc00097.1.g00440.1.sm.mkhc, Zpz_sc00097.1.g00560.1.sm.mkhc, Zpz_sc00097.1.g00630.1.am.mk, Zpz_sc00097.1.g00650.1.sm.mkhc, Zpz_sc00097.1.g00790.1.am.mk, Zpz_sc00097.1.g00830.1.sm.mk, Zpz_sc00099.1.g00020.1.am.mk, Zpz_sc00099.1.g00170.1.sm.mk,
Zpz_sc00099.1.g00320.1.sm.mk, Zpz_sc00101.1.g00110.1.am.mk, Zpz_sc00102.1.g00070.1.am.mk, Zpz_sc00103.1.g00170.1.am.mk, Zpz_sc00103.1.g00180.1.sm.mkhc, Zpz_sc00103.1.g00310.1.am.mk, Zpz_sc00103.1.g00400.1.am.mk, Zpz_sc00103.1.g00540.1.am.mkhc, Zpz_sc00103.1.g00620.1.sm.mkhc, Zpz_sc00103.1.g00630.1.sm.mkhc, Zpz_sc00104.1.g00180.1.sm.mkhc, Zpz_sc00104.1.g00200.1.sm.mkhc, Zpz_sc00104.1.g00300.1.sm.mk, Zpz_sc00104.1.g00370.1.sm.mkhc, Zpz_sc00104.1.g00510.1.sm.mk, Zpz_sc00104.1.g00530.1.sm.mkhc, Zpz_sc00104.1.g00670.1.sm.mk, Zpz_sc00104.1.g00700.1.sm.mkhc, Zpz_sc00105.1.g00060.1.sm.mk, Zpz_sc00105.1.g00320.1.am.mk, Zpz_sc00106.1.g00060.1.sm.mkhc, Zpz_sc00107.1.g00040.1.am.mkhc, Zpz_sc00107.1.g00060.1.am.mk, Zpz_sc00107.1.g00100.1.sm.mkhc, Zpz_sc00107.1.g00200.1.am.mkhc,
Zpz_sc00107.1.g00210.1.sm.mkhc, Zpz_sc00107.1.g00220.1.am.mkhc, Zpz_sc00107.1.g00320.1.am.mkhc, Zpz_sc00107.1.g00400.1.am.mk, Zpz_sc00107.1.g00470.1.sm.mkhc, Zpz_sc00108.1.g00080.1.sm.mkhc, Zpz_sc00108.1.g00160.1.am.mk, Zpz_sc00108.1.g00170.1.sm.mkhc, Zpz_sc00108.1.g00240.1.sm.mkhc, Zpz_sc00108.1.g00280.1.es.mkhc, Zpz_sc00108.1.g00620.1.am.mk, Zpz_sc00109.1.g00010.1.sm.mkhc, Zpz_sc00109.1.g00150.1.sm.mk, Zpz_sc00109.1.g00240.1.am.mk, Zpz_sc00109.1.g00410.1.am.mk, Zpz_sc00109.1.g00420.1.am.mk, Zpz_sc00109.1.g00540.1.sm.mkhc, Zpz_sc00109.1.g00570.1.sm.mkhc, Zpz_sc00109.1.g00580.1.am.mkhc, Zpz_sc00109.1.g00650.1.am.mkhc, Zpz_sc00109.1.g00700.1.am.mk, Zpz_sc00110.1.g00110.1.am.mkhc, Zpz_sc00110.1.g00150.1.am.mk, Zpz_sc00110.1.g00160.1.am.mk, Zpz_sc00110.1.g00180.1.sm.mk,
Zpz_sc00110.1.g00190.1.am.mk, Zpz_sc00110.1.g00260.1.am.mk, Zpz_sc00110.1.g00270.1.sm.mk, Zpz_sc00110.1.g00370.1.am.mkhc, Zpz_sc00110.1.g00430.1.am.mk, Zpz_sc00110.1.g00440.1.sm.mkhc, Zpz_sc00110.1.g00550.1.sm.mkhc, Zpz_sc00110.1.g00660.1.sm.mk, Zpz_sc00111.1.g00120.1.am.mk, Zpz_sc00111.1.g00230.1.am.mk, Zpz_sc00111.1.g00310.1.sm.mk, Zpz_sc00111.1.g00390.1.sm.mkhc, Zpz_sc00111.1.g00660.1.am.mk, Zpz_sc00113.1.g00040.1.am.mk, Zpz_sc00113.1.g00180.1.am.mkhc, Zpz_sc00113.1.g00270.1.am.mk, Zpz_sc00113.1.g00320.1.am.mk, Zpz_sc00113.1.g00330.1.am.mk, Zpz_sc00113.1.g00510.1.sm.mkhc, Zpz_sc00113.1.g00560.1.sm.mk, Zpz_sc00113.1.g00580.1.sm.mk, Zpz_sc00113.1.g00590.1.am.mkhc, Zpz_sc00113.1.g00630.1.sm.mkhc, Zpz_sc00113.1.g00670.1.sm.mkhc, Zpz_sc00113.1.g00690.1.am.mk,
Zpz_sc00115.1.g00070.1.sm.mk, Zpz_sc00115.1.g00230.1.am.mk, Zpz_sc00115.1.g00400.1.sm.mkhc, Zpz_sc00115.1.g00410.1.sm.mk, Zpz_sc00115.1.g00500.1.am.mk, Zpz_sc00115.1.g00620.1.sm.mkhc, Zpz_sc00116.1.g00080.1.sm.mkhc, Zpz_sc00116.1.g00210.1.sm.mk, Zpz_sc00117.1.g00060.1.am.mk, Zpz_sc00117.1.g00110.1.sm.mkhc, Zpz_sc00117.1.g00150.1.am.mk, Zpz_sc00119.1.g00030.1.am.mk, Zpz_sc00119.1.g00300.1.sm.mkhc, Zpz_sc00119.1.g00310.1.sm.mkhc, Zpz_sc00119.1.g00520.1.sm.mk, Zpz_sc00119.1.g00540.1.sm.mk, Zpz_sc00120.1.g00020.1.am.mk, Zpz_sc00120.1.g00030.1.am.mk, Zpz_sc00120.1.g00390.1.sm.mkhc, Zpz_sc00120.1.g00610.1.sm.mkhc, Zpz_sc00120.1.g00790.1.sm.mk, Zpz_sc00121.1.g00020.1.sm.mkhc, Zpz_sc00121.1.g00050.1.sm.mk, Zpz_sc00121.1.g00220.1.sm.mkhc, Zpz_sc00121.1.g00240.1.sm.mk,
Zpz_sc00121.1.g00250.1.sm.mkhc, Zpz_sc00121.1.g00260.1.sm.mk, Zpz_sc00121.1.g00270.1.am.mk, Zpz_sc00121.1.g00280.1.am.mk, Zpz_sc00121.1.g00300.1.es.mkhc, Zpz_sc00121.1.g00330.1.am.mk, Zpz_sc00121.1.g00340.1.sm.mk, Zpz_sc00121.1.g00400.1.sm.mkhc, Zpz_sc00121.1.g00410.1.sm.mkhc, Zpz_sc00121.1.g00430.1.sm.mkhc, Zpz_sc00121.1.g00480.1.am.mk, Zpz_sc00121.1.g00530.1.am.mkhc, Zpz_sc00121.1.g00630.1.am.mkhc, Zpz_sc00121.1.g00680.1.sm.mkhc, Zpz_sc00124.1.g00070.1.am.mk, Zpz_sc00124.1.g00160.1.sm.mkhc, Zpz_sc00124.1.g00170.1.sm.mk, Zpz_sc00124.1.g00180.1.sm.mk, Zpz_sc00124.1.g00240.1.es.mkhc, Zpz_sc00124.1.g00340.1.am.mk, Zpz_sc00124.1.g00360.1.sm.mkhc, Zpz_sc00124.1.g00390.1.sm.mk, Zpz_sc00124.1.g00600.1.sm.mk, Zpz_sc00125.1.g00210.1.am.mk, Zpz_sc00125.1.g00340.1.sm.mkhc,
Zpz_sc00125.1.g00370.1.sm.mk, Zpz_sc00127.1.g00050.1.sm.mkhc, Zpz_sc00127.1.g00240.1.sm.mk, Zpz_sc00127.1.g00290.1.sm.mkhc, Zpz_sc00127.1.g00300.1.sm.mk, Zpz_sc00127.1.g00320.1.sm.mkhc, Zpz_sc00127.1.g00490.1.sm.mk, Zpz_sc00128.1.g00100.1.sm.mkhc, Zpz_sc00130.1.g00140.1.sm.mk, Zpz_sc00130.1.g00180.1.sm.mkhc, Zpz_sc00130.1.g00240.1.am.mk, Zpz_sc00130.1.g00290.1.sm.mk, Zpz_sc00130.1.g00380.1.sm.mkhc, Zpz_sc00132.1.g00340.1.sm.mkhc, Zpz_sc00132.1.g00590.1.am.mk, Zpz_sc00132.1.g00630.1.am.mk, Zpz_sc00134.1.g00260.1.es.mkhc, Zpz_sc00134.1.g00310.1.sm.mkhc, Zpz_sc00134.1.g00510.1.sm.mk, Zpz_sc00134.1.g00520.1.sm.mkhc, Zpz_sc00134.1.g00550.1.sm.mkhc, Zpz_sc00134.1.g00600.1.sm.mk, Zpz_sc00134.1.g00610.1.sm.mkhc, Zpz_sc00134.1.g00650.1.sm.mkhc, Zpz_sc00134.1.g00660.1.am.mk,
Zpz_sc00134.1.g00730.1.sm.mkhc, Zpz_sc00135.1.g00130.1.sm.mkhc, Zpz_sc00135.1.g00140.1.sm.mkhc, Zpz_sc00137.1.g00050.1.sm.mk, Zpz_sc00137.1.g00310.1.sm.mk, Zpz_sc00137.1.g00350.1.am.mk, Zpz_sc00137.1.g00400.1.sm.mkhc, Zpz_sc00138.1.g00020.1.am.mk, Zpz_sc00138.1.g00150.1.sm.mkhc, Zpz_sc00138.1.g00230.1.sm.mkhc, Zpz_sc00140.1.g00090.1.am.mk, Zpz_sc00140.1.g00140.1.sm.mkhc, Zpz_sc00140.1.g00380.1.am.mkhc, Zpz_sc00140.1.g00490.1.am.mkhc, Zpz_sc00140.1.g00500.1.am.mk, Zpz_sc00141.1.g00050.1.am.mk, Zpz_sc00141.1.g00340.1.sm.mk, Zpz_sc00141.1.g00450.1.am.mk, Zpz_sc00142.1.g00060.1.sm.mkhc, Zpz_sc00142.1.g00280.1.sm.mkhc, Zpz_sc00142.1.g00480.1.am.mk, Zpz_sc00142.1.g00490.1.am.mkhc, Zpz_sc00142.1.g00550.1.sm.mkhc, Zpz_sc00142.1.g00610.1.am.mk, Zpz_sc00142.1.g00700.1.sm.mk
